ZNF250
Organism: Homo sapiens
Evidence: text mining, prediction, high-throughput screens or automatic expansion of pathway diagrams; not curated as such by hand
Identifier: P15622
Protein name: Zinc finger protein 250

Text-mined or predicted regulation:
Transcription factors without a cited paper, each regulates transcription of ZNF250: CTCF, E2F1, ETS1, FOS, FOXA1, FOXP1, HNF4A, TFAP2C [PAZAR, DoRothEA confidence D]; EGR1 [JASPAR, PAZAR, DoRothEA confidence C]; ELK1, FOXK1, KLF1, SP2, TCF7 [ReMap, DoRothEA confidence D]; IRF2 [ARACNe-GTEx, ReMap, DoRothEA confidence C]